# RNA degradation - Streptococcus nidrosiense
KEGG pathway snid03018
Organism: Streptococcus nidrosiense (Prokaryotes > Bacteria > Bacilli > Streptococcus)
Projected from a reference pathway through KEGG orthologs, so not all of it need apply to this organism.
Only part of this genome's gene assignments is listed here.
Class: Genetic Information Processing > Folding, sorting and degradation

## Genes
- pfkA (AAFQ93_05270): 6-phosphofructokinase 1 [K00850; EC 2.7.1.11]
- pnp (AAFQ93_04950): polyribonucleotide nucleotidyltransferase [K00962; EC 2.7.7.8]
- eno (AAFQ93_07235): enolase 1/2/3 [K01689; EC 4.2.1.11]
- dnaK (AAFQ93_03775): molecular chaperone DnaK [K04043]
- groL (AAFQ93_03965): chaperonin GroEL [K04077; EC 5.6.1.7]
- AAFQ93_08550: DEAD/DEAH box helicase [K05592; EC 5.6.2.7]
- rnr (AAFQ93_05905): ribonuclease R [K12573; EC 3.1.13.1]
